GMP biosynthesis in Poecilia latipinna

Class: Purine metabolism. Proteins placed by automatic annotation (unreviewed entries).

Sub-pathway: GMP from XMP (L-Gln route)
Step 1 of 1: GMP synthase (glutamine-hydrolyzing) (EC 6.3.5.2). Genes: ENSPLAG00000015928.1 (A0A3B3VRB2)
  XMP + L-glutamine + ATP + H2O = GMP + L-glutamate + AMP + diphosphate + 2 H(+) [RHEA:11680]
